Protein export - Glacieibacterium megasporae
KEGG pathway pmea03060
Organism: Glacieibacterium megasporae (Prokaryotes > Bacteria > Alphaproteobacteria > Glacieibacterium)
Projected from a reference pathway through KEGG orthologs, so not all of it need apply to this organism.
Class: Genetic Information Processing > Folding, sorting and degradation

Genes
- secY (KTC28_08770): preprotein translocase subunit SecY [K03076]
- secE (KTC28_09150): preprotein translocase subunit SecE [K03073]
- secG (KTC28_12835): preprotein translocase subunit SecG [K03075]
- secD (KTC28_17750): protein translocase subunit SecD [K03072]
- secF (KTC28_17740): protein translocase subunit SecF [K03074]
- yajC (KTC28_17755): preprotein translocase subunit YajC [K03210]
- yidC (KTC28_06870): membrane protein insertase YidC [K03217]
- secA (KTC28_08635): preprotein translocase subunit SecA [K03070; EC 7.4.2.8]
- secB (KTC28_03020): protein-export chaperone SecB [K03071]
- ffh (KTC28_18245): signal recognition particle protein [K03106; EC 3.6.5.4]
- ftsY (KTC28_18090): signal recognition particle-docking protein FtsY [K03110]
- KTC28_07900: twin-arginine translocase TatA/TatE family subunit [K03116]
- tatB (KTC28_07905): Sec-independent protein translocase protein TatB [K03117]
- tatC (KTC28_07910): twin-arginine translocase subunit TatC [K03118]
- lepB (KTC28_00250): signal peptidase I [K03100; EC 3.4.21.89]
- lepB (KTC28_12885): signal peptidase I [K03100; EC 3.4.21.89]
- lspA (KTC28_00760): signal peptidase II [K03101; EC 3.4.23.36]
